Caprin2
Organism: Mus musculus (translated from human by orthology)
Evidence: text mining, prediction, high-throughput screens or automatic expansion of pathway diagrams; not curated as such by hand
Identifier: Q05A80
Protein name: Caprin-2

Text-mined or predicted regulation:
Transcription factors without a cited paper, each regulates transcription of Caprin2: Cebpa, Ctcf, E2f4, Egr1, Ets1, Foxa1, Gata2, Hnf4a, Mitf, Stat1 [PAZAR, DoRothEA confidence D]; Tfap2c [HOCOMOCO, PAZAR, DoRothEA confidence C]